Protein ubiquitination in Rhodnius prolixus

Class: Protein modification. Proteins placed by automatic annotation (unreviewed entries).

Other members. Genes: R4FJV5, R4FK95, R4FM35, R4FPC5, R4FPJ1, R4FQD3, R4G353, R4G4F5, RPRC001177 (T1HAX1), RPRC001516 (T1HBV4), RPRC002389 (T1HEB7), RPRC002414 (T1HEE2), RPRC002988 (T1HG16), RPRC003215 (T1HGP2), RPRC003383 (T1HH60), RPRC003429 (T1HHA6), RPRC003865 (T1HIJ2), RPRC003922 (T1HIP9), RPRC003935 (T1HIR2), RPRC004255 (T1HJN3), RPRC004576 (T1HKK2), RPRC005335 (T1HMR1), RPRC005408 (T1HMY4), RPRC005983 (T1HPK9), RPRC006382 (T1HQR2), RPRC006965 (T1HSE5), RPRC007120 (T1HSV0), RPRC007249 (T1HT79), RPRC007356 (T1HTI6), RPRC007755 (T1HUN5), RPRC007784 (T1HUR4), RPRC007850 (T1HUY0), RPRC008032 (T1HVG2), RPRC008244 (T1HW24), RPRC008389 (T1HWG9), RPRC008597 (T1HX27), RPRC008629 (T1HX59), RPRC008959 (T1HY39), RPRC009310 (T1HZ40), RPRC009480 (T1HZL0), RPRC009911 (T1I0U1), RPRC010347 (T1I227), RPRC010957 (T1I3T8), RPRC011135 (T1I4B6), RPRC011240 (T1I4M1), RPRC011284 (T1I4R5), RPRC011803 (T1I684), RPRC012092 (T1I720), RPRC012232 (T1I7G0), RPRC012972 (T1I9K1), RPRC013319 (T1IAJ8), RPRC014178 (T1ID08), RPRC014388 (T1IDL8), RPRC015003 (T1IFD4), RPRC015028 (T1IFF9), RPRC015190 (T1IFX1)
